Organism: Knoellia aerolata DSM 18566. Proteins placed by automatic annotation (unreviewed entries).

Member: assimilatory sulfite reductase (ferredoxin) (EC 1.8.7.1). Genes: N801_03460 (A0A0A0K2B8)
  hydrogen sulfide + 6 oxidized [2Fe-2S]-[ferredoxin] + 3 H2O = sulfite + 6 reduced [2Fe-2S]-[ferredoxin] + 7 H(+) [RHEA:23132]

Pathway: nitrate reduction (assimilation) (nitrogen metabolism) in Knoellia aerolata DSM 18566.
